L-histidine biosynthesis in Amphritea opalescens

Class: Amino-acid biosynthesis. Proteins placed by automatic annotation (unreviewed entries).

Sub-pathway: L-histidine from 5-phospho-alpha-D-ribose 1-diphosphate
Step 1 of 9: ATP phosphoribosyltransferase (EC 2.4.2.17). Genes: hisG (EH243_09610, A0A430KQY7)
  1-(5-phospho-beta-D-ribosyl)-ATP + diphosphate = 5-phospho-alpha-D-ribose 1-diphosphate + ATP [RHEA:18473]
Step 2 of 9: phosphoribosyl-ATP diphosphatase (EC 3.6.1.31). Genes: hisE (EH243_18370, A0A430KL93)
  1-(5-phospho-beta-D-ribosyl)-ATP + H2O = 1-(5-phospho-beta-D-ribosyl)-5'-AMP + diphosphate + H(+) [RHEA:22828]
Step 3 of 9: phosphoribosyl-AMP cyclohydrolase (EC 3.5.4.19); phosphoribosyl-ATP diphosphatase (EC 3.6.1.31). Genes: hisI (EH243_18365, A0A430KL84), hisI (EH243_11970, A0A430KPG5)
  1-(5-phospho-beta-D-ribosyl)-5'-AMP + H2O = 1-(5-phospho-beta-D-ribosyl)-5-[(5-phospho-beta-D-ribosylamino)methylideneamino]imidazole-4-carboxamide [RHEA:20049]
  1-(5-phospho-beta-D-ribosyl)-ATP + H2O = 1-(5-phospho-beta-D-ribosyl)-5'-AMP + diphosphate + H(+) [RHEA:22828]
Step 5 of 9: imidazole glycerol-phosphate synthase (EC 4.3.2.10). Genes: hisF (EH243_02270, A0A430KU72)
  5-[(5-phospho-1-deoxy-D-ribulos-1-ylimino)methylamino]-1-(5-phospho-beta-D-ribosyl)imidazole-4-carboxamide + L-glutamine = D-erythro-1-(imidazol-4-yl)glycerol 3-phosphate + 5-amino-1-(5-phospho-beta-D-ribosyl)imidazole-4-carboxamide + L-glutamate + H(+) [RHEA:24793]
Step 5 of 9: imidazole glycerol-phosphate synthase (EC 4.3.2.10); glutaminase (EC 3.5.1.2). Genes: hisH (EH243_02265, A0A430KUC4)
  5-[(5-phospho-1-deoxy-D-ribulos-1-ylimino)methylamino]-1-(5-phospho-beta-D-ribosyl)imidazole-4-carboxamide + L-glutamine = D-erythro-1-(imidazol-4-yl)glycerol 3-phosphate + 5-amino-1-(5-phospho-beta-D-ribosyl)imidazole-4-carboxamide + L-glutamate + H(+) [RHEA:24793]
  L-glutamine + H2O = L-glutamate + NH4(+) [RHEA:15889]
Step 6 of 9: imidazoleglycerol-phosphate dehydratase (EC 4.2.1.19). Genes: hisB (EH243_02260, A0A430KU93)
  D-erythro-1-(imidazol-4-yl)glycerol 3-phosphate = 3-(imidazol-4-yl)-2-oxopropyl phosphate + H2O [RHEA:11040]
Step 7 of 9: histidinol-phosphate transaminase (EC 2.6.1.9). Genes: hisC (EH243_13860, A0A430KP64), hisC (EH243_01080, A0A430KVN7)
  L-histidinol phosphate + 2-oxoglutarate = 3-(imidazol-4-yl)-2-oxopropyl phosphate + L-glutamate [RHEA:23744]
Step 9 of 9: histidinol dehydrogenase (EC 1.1.1.23). Genes: hisD (EH243_09615, A0A430KRS8)
  L-histidinol + 2 NAD(+) + H2O = L-histidine + 2 NADH + 3 H(+) [RHEA:20641]

Not placed at a step:
Other members. Genes: hisZ (EH243_05470, A0A430KSQ3)
